Gut microbiome atlas model msp_1482: Fatty acid biosynthesis
Organism: unclassified Bacteroides (metagenomic species pangenome msp_1482)
38 reactions.
The model file names no subsystems; reactions are grouped by the subsystem or pathway that their identifiers have in BiGG, VMH, KEGG or MetaCyc, so a group may be only a fragment of its pathway.

1. Acetyl-CoA:carbon-dioxide ligase (ADP-forming) (rxn00533), EC 6.4.1.2
   ATP + Acetyl-CoA + H2CO3 <=> ADP + Phosphate + H+ + Malonyl-CoA  (cytosol)

2. malonyl-ACP:[acyl-carrier-protein] transferase (rxn05465), EC 2.3.1.0, 2.3.1.39, 2.3.1.85, 2.3.1.86
   Malonyl-CoA + ACP <=> CoA + Malonyl-acyl-carrierprotein-  (cytosol)

3. Octanoyl-[acyl-carrier protein]:malonyl-[acyl-carrier-protein] (rxn05343), EC 2.3.1.41, 2.3.1.85, 2.3.1.86, 2.3.1.179, 2.3.1.180
   H+ + Octanoyl-ACP + Malonyl-acyl-carrierprotein- => CO2 + 3-oxodecanoyl-acp + ACP  (cytosol)

4. (3R)-3-Hydroxydecanoyl-[acyl-carrier-protein]:NADP+ oxidoreductase (rxn05338), EC 1.1.1.100, 2.3.1.85, 2.3.1.86
   NADPH + H+ + 3-oxodecanoyl-acp => NADP + (R)-3-Hydroxydecanoyl-[acyl-carrier protein]  (cytosol)

5. Tetradecanoyl-[acyl-carrier protein]:malonyl-[acyl-carrier-protein] (rxn05344), EC 2.3.1.41, 2.3.1.85, 2.3.1.86, 2.3.1.179, 2.3.1.180
   H+ + Myristoyl-ACP + Malonyl-acyl-carrierprotein- => CO2 + 3-oxohexadecanoyl-acp + ACP  (cytosol)

6. (3R)-3-Hydroxypalmitoyl-[acyl-carrier-protein]:NADP+ oxidoreductase (rxn05336), EC 1.1.1.100, 2.3.1.85, 2.3.1.86
   NADPH + H+ + 3-oxohexadecanoyl-acp => NADP + R-3-hydroxypalmitoyl-acyl-carrierprotein-  (cytosol)

7. dodecanoyl-[acyl-carrier-protein]:malonyl-[acyl-carrier-protein] (rxn05345), EC 2.3.1.41, 2.3.1.85, 2.3.1.86, 2.3.1.179, 2.3.1.180
   H+ + Dodecanoyl-ACP + Malonyl-acyl-carrierprotein- => CO2 + 3-oxotetradecanoyl-acp + ACP  (cytosol)

8. (3R)-3-Hydroxytetradecanoyl-[acyl-carrier-protein]:NADP+ (rxn05342), EC 1.1.1.100, 2.3.1.85, 2.3.1.86
   NADPH + H+ + 3-oxotetradecanoyl-acp => NADP + HMA  (cytosol)

9. butyryl-[acyl-carrier protein]:malonyl-[acyl-carrier-protein] (rxn05346), EC 2.3.1.41, 2.3.1.85, 2.3.1.86, 2.3.1.179, 2.3.1.180
   H+ + Butyryl-ACP + Malonyl-acyl-carrierprotein- => CO2 + 3-Oxohexanoyl-[acp] + ACP  (cytosol)

10. (3R)-3-Hydroxyhexanoyl-[acyl-carrier-protein]:NADP+ oxidoreductase (rxn05337), EC 1.1.1.100, 2.3.1.85, 2.3.1.86
   NADPH + H+ + 3-Oxohexanoyl-[acp] => NADP + D-3-Hydroxyhexanoyl-[acp]  (cytosol)

11. Acyl-[acyl-carrier-protein]:malonyl-[acyl-carrier-protein] (rxn05347), EC 2.3.1.41, 2.3.1.85, 2.3.1.86, 2.3.1.179, 2.3.1.180
   H+ + Malonyl-acyl-carrierprotein- + Acetyl-ACP => CO2 + Acetoacetyl-ACP + ACP  (cytosol)

12. (3R)-3-Hydroxybutanoyl-[acyl-carrier protein]:NADP+ oxidoreductase (rxn05339), EC 1.1.1.100, 2.3.1.85, 2.3.1.86
   NADP + (R)-3-Hydroxybutanoyl-[acyl-carrier protein] <=> NADPH + H+ + Acetoacetyl-ACP  (cytosol)

13. Decanoyl-[acyl-carrier protein]:malonyl-[acyl-carrier-protein] (rxn05348), EC 2.3.1.41, 2.3.1.85, 2.3.1.86, 2.3.1.179, 2.3.1.180
   H+ + Decanoyl-ACP + Malonyl-acyl-carrierprotein- => CO2 + 3-oxododecanoyl-acp + ACP  (cytosol)

14. (3R)-3-Hydroxydodecanoyl-[acyl-carrier-protein]:NADP+ oxidoreductase (rxn05340), EC 1.1.1.100, 2.3.1.85, 2.3.1.86
   NADPH + H+ + 3-oxododecanoyl-acp => NADP + D-3-Hydroxydodecanoyl-[acp]  (cytosol)

15. hexanoyl-[acyl-carrier protein]:malonyl-[acyl-carrier-protein] (rxn05350), EC 2.3.1.41, 2.3.1.85, 2.3.1.86, 2.3.1.179, 2.3.1.180
   H+ + Hexanoyl-ACP + Malonyl-acyl-carrierprotein- => CO2 + 3-oxooctanoyl-acp + ACP  (cytosol)

16. (3R)-3-Hydroxyoctanoyl-[acyl-carrier-protein]:NADP+ oxidoreductase (rxn05341), EC 1.1.1.100, 2.3.1.85, 2.3.1.86
   NADPH + H+ + 3-oxooctanoyl-acp => NADP + (R)-3-Hydroxyoctanoyl-[acyl-carrier protein]  (cytosol)

17. Palmitate:CoA ligase (AMP-forming) (rxn00947), EC 6.2.1.3
   ATP + CoA + H+ + Palmitate => PPi + AMP + Palmitoyl-CoA  (cytosol)

18. Butyryl-[acyl-carrier protein]:malonyl-CoA (rxn05322), EC 1.3.1.9, 2.3.1.86
   NADH + H+ + But-2-enoyl-[acyl-carrier protein] => NAD + Butyryl-ACP  (cytosol)

19. Tetradecanoyl-[acyl-carrier protein]:malonyl-CoA (rxn05323), EC 1.3.1.9, 2.3.1.86
   NADH + H+ + (2E)-Tetradecenoyl-[acp] => NAD + Myristoyl-ACP  (cytosol)

20. Dodecanoyl-[acyl-carrier protein]:malonyl-CoA (rxn05324), EC 1.3.1.9, 2.3.1.86
   NADH + H+ + (2E)-Dodecenoyl-[acp] => NAD + Dodecanoyl-ACP  (cytosol)

21. Dodecanoyl-[acyl-carrier-protein] hydrolase (rxn06556), EC 3.1.2.21, 3.1.2.14
   H2O + Dodecanoyl-ACP => H+ + ddca + ACP  (cytosol)

22. Octanoyl-[acyl-carrier protein]:malonyl-CoA (rxn05325), EC 1.3.1.9, 2.3.1.86
   NADH + H+ + (2E)-Octenoyl-[acp] => NAD + Octanoyl-ACP  (cytosol)

23. fatty-acyl-ACP hydrolase (rxn08438), EC 3.1.2.14, 3.1.2.-
   H2O + Octanoyl-ACP => H+ + octanoate + ACP  (cytosol)

24. Hexanoyl-[acyl-carrier protein]:malonyl-CoA (rxn05326), EC 1.3.1.9, 2.3.1.86
   NADH + H+ + (2E)-Hexenoyl-[acp] => NAD + Hexanoyl-ACP  (cytosol)

25. Decanoyl-[acyl-carrier protein]:malonyl-CoA (rxn05327), EC 1.3.1.9, 2.3.1.86
   NADH + H+ + (2E)-Decenoyl-[acp] => NAD + Decanoyl-ACP  (cytosol)

26. fatty-acyl-ACP hydrolase (rxn08433), EC 3.1.2.14, 3.1.2.-
   H2O + Decanoyl-ACP => H+ + Decanoate + ACP  (cytosol)

27. Hexadecanoyl-[acyl-carrier protein]:malonyl-CoA (rxn05328), EC 1.3.1.9, 2.3.1.86
   NADH + H+ + (2E)-Hexadecenoyl-[acp] => NAD + hexadecanoyl-acp  (cytosol)

28. Tetradecanoyl-[acyl-carrier protein]:malonyl-CoA (rxn05351), EC 1.3.1.10, 2.3.1.85
   NADPH + H+ + (2E)-Tetradecenoyl-[acp] => NADP + Myristoyl-ACP  (cytosol)

29. Octanoyl-[acyl-carrier protein]:malonyl-CoA (rxn05352), EC 1.3.1.10, 2.3.1.85
   NADPH + H+ + (2E)-Octenoyl-[acp] => NADP + Octanoyl-ACP  (cytosol)

30. Butyryl-[acyl-carrier protein]:malonyl-CoA (rxn05353), EC 1.3.1.10
   NADPH + H+ + But-2-enoyl-[acyl-carrier protein] => NADP + Butyryl-ACP  (cytosol)

31. Hexadecanoyl-[acyl-carrier protein:malonyl-CoA (rxn05354), EC 1.3.1.10, 2.3.1.85
   NADPH + H+ + (2E)-Hexadecenoyl-[acp] => NADP + hexadecanoyl-acp  (cytosol)

32. Dodecanoyl-[acyl-carrier protein]: malonyl-CoA (rxn05355), EC 1.3.1.10, 2.3.1.85
   NADPH + H+ + (2E)-Dodecenoyl-[acp] => NADP + Dodecanoyl-ACP  (cytosol)

33. Decanoyl-[acyl-carrier protein]:malonyl-CoA (rxn05356), EC 1.3.1.10, 2.3.1.85
   NADPH + H+ + (2E)-Decenoyl-[acp] => NADP + Decanoyl-ACP  (cytosol)

34. Hexanoyl-[acyl-carrier protein]:oxoacyl- and enoyl-reducing and (rxn05357), EC 1.3.1.10, 2.3.1.85
   NADPH + H+ + (2E)-Hexenoyl-[acp] => NADP + Hexanoyl-ACP  (cytosol)

35. Oleoyl-[acyl-carrier-protein] hydrolase (rxn06251), EC 3.1.2.14
   H2O + Octadecenoyl-ACP => H+ + Oleate + ACP  (cytosol)

36. 3oxoacyl-acp reductase (c18:0) (rxn07577), EC 1.1.1.100
   NADPH + H+ + 3-Oxostearoyl-[acp] => NADP + 3-Hydroxystearoyl-[acp]  (cytosol)

37. rxn07579, EC 1.3.1.-
   NADH + H+ + (2E)-Octadecenoyl-[acp] => NAD + Stearoyl-[acyl-carrier protein]  (cytosol)

38. fatty-acyl-ACP hydrolase (rxn09456), EC 3.1.2.14
   H2O + Octadecanoyl-ACP => H+ + ocdca + ACP  (cytosol)